Pyrroloquinoline quinone biosynthesis in Bradyrhizobium amphicarpaeae

Class: Cofactor biosynthesis. Proteins placed by automatic annotation (unreviewed entries).

Member: pyrroloquinoline-quinone synthase (EC 1.3.3.11). Genes: pqqC (CIT40_25530, A0A2U8PZ20)
  6-(2-amino-2-carboxyethyl)-7,8-dioxo-1,2,3,4,7,8-hexahydroquinoline-2,4-dicarboxylate + 3 O2 = pyrroloquinoline quinone + 2 H2O2 + 2 H2O + H(+) [RHEA:10692]
Member: PqqA peptide cyclase (EC 1.21.98.4). Genes: pqqE (CIT40_25540, A0A2U8PZW2)
  [PQQ precursor protein] + S-adenosyl-L-methionine = E-Y cross-linked-[PQQ precursor protein] + 5'-deoxyadenosine + L-methionine + H(+) [RHEA:56836]
Other members. Genes: pqqA (CIT40_23200, A0A2U8PYP3), pqqD (CIT40_25535, A0A2U8PZ60), pqqB (CIT40_25525, A0A2U8PZD0), pqqA (CIT40_25520, A0A2U8PZK6)
